EMBL GEMs Staphylococcus hyicus ATCC 11249: Threonine and Lysine Metabolism
Organism: Staphylococcus hyicus ATCC 11249
13 reactions and 14 genes.
The model file names no subsystems; reactions are grouped by the subsystem or pathway that their identifiers have in BiGG, VMH, KEGG or MetaCyc, so a group may be only a fragment of its pathway.

1. Aspartate kinase, EC 2.7.2.4
   L-Aspartate + ATP ⇌ 4-Phospho-L-aspartate + ADP  (cytosol)
   Genes: SHYC_RS07540 [WP_039645917_1]

2. Aspartate-semialdehyde dehydrogenase, EC 1.2.1.11
   L-Aspartate 4-semialdehyde + NADP+ + Phosphate ⇌ 4-Phospho-L-aspartate + H+ + NADPH  (cytosol)
   Genes: SHYC_RS07300 [WP_039645830_1]

3. Homoserine dehydrogenase (NADPH), EC 1.1.1.3
   L-Homoserine + NADP+ ⇌ L-Aspartate 4-semialdehyde + H+ + NADPH  (cytosol)
   Genes: SHYC_RS07535 [WP_039645915_1]

4. Dihydrodipicolinate synthase
   L-Aspartate 4-semialdehyde + Pyruvate → 2,3-Dihydrodipicolinate + H+ + 2 H2O  (cytosol)
   Genes: dapA [WP_039645828_1]

5. Dihydrodipicolinate reductase (NADPH), EC 1.3.1.26
   2,3-Dihydrodipicolinate + H+ + NADPH → NADP+ + 2,3,4,5-Tetrahydrodipicolinate  (cytosol)
   Genes: dapB [WP_039645826_1]

6. Tetrahydrodipicolinate succinylase, EC 2.3.1.117
   H2O + Succinyl-CoA + 2,3,4,5-Tetrahydrodipicolinate → CoA + N-Succinyl-2-L-amino-6-oxoheptanedioate  (cytosol)
   Genes: dapD [WP_039645825_1]

7. Succinyldiaminopimelate transaminase, EC 2.6.1.17
   2-Oxoglutarate + N-Succinyl-LL-2,6-diaminoheptanedioate ⇌ L-Glutamate + N-Succinyl-2-L-amino-6-oxoheptanedioate  (cytosol)
   Genes: SHYC_RS03020 [WP_039644428_1]

8. Homoserine kinase, EC 2.7.1.39
   ATP + L-Homoserine → ADP + H+ + O-Phospho-L-homoserine  (cytosol)
   Genes: WP_082021543.1

9. Threonine synthase, EC 4.2.3.1
   H2O + O-Phospho-L-homoserine → Phosphate + L-Threonine  (cytosol)
   Genes: thrC [WP_039645913_1]

10. Succinyl-diaminopimelate desuccinylase, EC 3.5.1.18
   H2O + N-Succinyl-LL-2,6-diaminoheptanedioate → LL-2,6-Diaminoheptanedioate + Succinate  (cytosol)
   Genes: SHYC_RS01415 [WP_039643841_1] or pepV [WP_039645216_1]

11. Diaminopimelate epimerase, EC 5.1.1.7
   LL-2,6-Diaminoheptanedioate ⇌ Meso-2,6-Diaminoheptanedioate  (cytosol)

12. Diaminopimelate decarboxylase, EC 4.1.1.20
   Meso-2,6-Diaminoheptanedioate + H+ → CO2 + L-Lysine  (cytosol)
   Genes: lysA [WP_039645818_1] or SHYC_RS00380 [WP_052257858_1]

13. Lysine decarboxylase, EC 4.1.1.18
   H+ + L-Lysine → 1,5-Diaminopentane + CO2  (cytosol)
   Genes: SHYC_RS11065 [WP_039647147_1]